LOC_Os03g51690 targets (part 2 of 2)
Oryza sativa Japonica Group, PlantRegMap

Family: TALE
Method: promoter motif matches that lie in conserved elements or pass the FunTFBS conservation filter

Targets with a motif in a conserved element, continued:
LOC_Os03g16680, LOC_Os03g16850, LOC_Os03g16900, LOC_Os03g16910, LOC_Os03g17020, LOC_Os03g17440, LOC_Os03g17450, LOC_Os03g17470, LOC_Os03g17520, LOC_Os03g17600, LOC_Os03g17610, LOC_Os03g17660, LOC_Os03g17850, LOC_Os03g17860, LOC_Os03g17980, LOC_Os03g18170, LOC_Os03g18360, LOC_Os03g18410, LOC_Os03g18490, LOC_Os03g18550, LOC_Os03g18640, LOC_Os03g18740, LOC_Os03g18840, LOC_Os03g18860, LOC_Os03g18910,
LOC_Os03g18980, LOC_Os03g19020, LOC_Os03g19070, LOC_Os03g19080, LOC_Os03g19090, LOC_Os03g19200, LOC_Os03g19500, LOC_Os03g19560, LOC_Os03g19590, LOC_Os03g19610, LOC_Os03g19690, LOC_Os03g19760, LOC_Os03g19960, LOC_Os03g20090, LOC_Os03g20310, LOC_Os03g20450, LOC_Os03g20650, LOC_Os03g20690, LOC_Os03g20860, LOC_Os03g21030, LOC_Os03g21140, LOC_Os03g21240, LOC_Os03g21250, LOC_Os03g21480, LOC_Os03g21490,
LOC_Os03g21520, LOC_Os03g21870, LOC_Os03g21900, LOC_Os03g21940, LOC_Os03g22120, LOC_Os03g22380, LOC_Os03g22600, LOC_Os03g22690, LOC_Os03g22890, LOC_Os03g23000, LOC_Os03g23020, LOC_Os03g23030, LOC_Os03g23935, LOC_Os03g23950, LOC_Os03g23980, LOC_Os03g24170, LOC_Os03g24220, LOC_Os03g24339, LOC_Os03g25190, LOC_Os03g25250, LOC_Os03g25260, LOC_Os03g26080, LOC_Os03g26220, LOC_Os03g26630, LOC_Os03g27290,
LOC_Os03g27340, LOC_Os03g28040, LOC_Os03g28204, LOC_Os03g29540, LOC_Os03g30040, LOC_Os03g30530, LOC_Os03g30700, LOC_Os03g30870, LOC_Os03g31240, LOC_Os03g31300, LOC_Os03g36460, LOC_Os03g36910, LOC_Os03g37090, LOC_Os03g37460, LOC_Os03g38580, LOC_Os03g38800, LOC_Os03g38980, LOC_Os03g38990, LOC_Os03g39432, LOC_Os03g39620, LOC_Os03g39640, LOC_Os03g40010, LOC_Os03g40110, LOC_Os03g41100, LOC_Os03g41612,
LOC_Os03g43480, LOC_Os03g43860, LOC_Os03g43930, LOC_Os03g44270, LOC_Os03g44380, LOC_Os03g45170, LOC_Os03g45344, LOC_Os03g45390, LOC_Os03g45930, LOC_Os03g46110, LOC_Os03g46190, LOC_Os03g46200, LOC_Os03g46320, LOC_Os03g46340, LOC_Os03g46690, LOC_Os03g46730, LOC_Os03g46740, LOC_Os03g47300, LOC_Os03g48030, LOC_Os03g48080, LOC_Os03g48450, LOC_Os03g48490, LOC_Os03g48610, LOC_Os03g48960, LOC_Os03g49170,
LOC_Os03g49190, LOC_Os03g49450, LOC_Os03g49830, LOC_Os03g49880, LOC_Os03g50325, LOC_Os03g50390, LOC_Os03g50480, LOC_Os03g50570, LOC_Os03g50790, LOC_Os03g50980, LOC_Os03g51000, LOC_Os03g51200, LOC_Os03g51520, LOC_Os03g51550, LOC_Os03g51580, LOC_Os03g51600, LOC_Os03g51640, LOC_Os03g51650, LOC_Os03g52000, LOC_Os03g52020, LOC_Os03g52400, LOC_Os03g52475, LOC_Os03g52620, LOC_Os03g52640, LOC_Os03g52650,
LOC_Os03g52870, LOC_Os03g53280, LOC_Os03g53750, LOC_Os03g53880, LOC_Os03g53920, LOC_Os03g54040, LOC_Os03g54091, LOC_Os03g55400, LOC_Os03g55450, LOC_Os03g55550, LOC_Os03g55560, LOC_Os03g55760, LOC_Os03g55830, LOC_Os03g55880, LOC_Os03g55950, LOC_Os03g56060, LOC_Os03g56700, LOC_Os03g57100, LOC_Os03g57510, LOC_Os03g58500, LOC_Os03g58510, LOC_Os03g58520, LOC_Os03g58850, LOC_Os03g58870, LOC_Os03g59090,
LOC_Os03g59160, LOC_Os03g59264, LOC_Os03g60520, LOC_Os03g60920, LOC_Os03g60930, LOC_Os03g61019, LOC_Os03g61100, LOC_Os03g61210, LOC_Os03g61570, LOC_Os03g62100, LOC_Os03g62160, LOC_Os03g62300, LOC_Os03g62539, LOC_Os03g62690, LOC_Os03g62730, LOC_Os03g63060, LOC_Os03g63110, LOC_Os03g63700, LOC_Os03g63910, LOC_Os03g63980, LOC_Os03g64320, LOC_Os04g02140, LOC_Os04g02510, LOC_Os04g04330, LOC_Os04g07590,
LOC_Os04g08815, LOC_Os04g09450, LOC_Os04g10250, LOC_Os04g13470, LOC_Os04g14370, LOC_Os04g14510, LOC_Os04g14520, LOC_Os04g15590, LOC_Os04g16670, LOC_Os04g16736, LOC_Os04g16745, LOC_Os04g16762, LOC_Os04g19470, LOC_Os04g20164, LOC_Os04g21340, LOC_Os04g21360, LOC_Os04g21470, LOC_Os04g21660, LOC_Os04g23210, LOC_Os04g24180, LOC_Os04g24610, LOC_Os04g28300, LOC_Os04g28880, LOC_Os04g30760, LOC_Os04g30870,
LOC_Os04g31030, LOC_Os04g31400, LOC_Os04g33030, LOC_Os04g33260, LOC_Os04g33280, LOC_Os04g33460, LOC_Os04g33480, LOC_Os04g33780, LOC_Os04g34050, LOC_Os04g34940, LOC_Os04g35060, LOC_Os04g35250, LOC_Os04g35530, LOC_Os04g35920, LOC_Os04g36040, LOC_Os04g36070, LOC_Os04g37660, LOC_Os04g37690, LOC_Os04g37790, LOC_Os04g38280, LOC_Os04g38310, LOC_Os04g38630, LOC_Os04g38740, LOC_Os04g38910, LOC_Os04g38930,
LOC_Os04g38980, LOC_Os04g39050, LOC_Os04g39430, LOC_Os04g39540, LOC_Os04g40040, LOC_Os04g40310, LOC_Os04g40380, LOC_Os04g40430, LOC_Os04g40900, LOC_Os04g40920, LOC_Os04g41280, LOC_Os04g41320, LOC_Os04g41900, LOC_Os04g42120, LOC_Os04g42140, LOC_Os04g42280, LOC_Os04g42370, LOC_Os04g42530, LOC_Os04g42690, LOC_Os04g42800, LOC_Os04g42840, LOC_Os04g42880, LOC_Os04g42990, LOC_Os04g44110, LOC_Os04g44290,
LOC_Os04g44420, LOC_Os04g44810, LOC_Os04g44850, LOC_Os04g45330, LOC_Os04g45650, LOC_Os04g45980, LOC_Os04g46170, LOC_Os04g46370, LOC_Os04g46380, LOC_Os04g46384, LOC_Os04g46600, LOC_Os04g46610, LOC_Os04g46620, LOC_Os04g47270, LOC_Os04g47300, LOC_Os04g47700, LOC_Os04g47990, LOC_Os04g48050, LOC_Os04g48070, LOC_Os04g48280, LOC_Os04g48720, LOC_Os04g49110, LOC_Os04g49180, LOC_Os04g49520, LOC_Os04g49530,
LOC_Os04g49650, LOC_Os04g49920, LOC_Os04g49990, LOC_Os04g50208, LOC_Os04g50216, LOC_Os04g50660, LOC_Os04g51320, LOC_Os04g51340, LOC_Os04g51630, LOC_Os04g52030, LOC_Os04g53350, LOC_Os04g53540, LOC_Os04g53760, LOC_Os04g54240, LOC_Os04g54340, LOC_Os04g54360, LOC_Os04g54430, LOC_Os04g54564, LOC_Os04g54900, LOC_Os04g54940, LOC_Os04g55220, LOC_Os04g55560, LOC_Os04g55730, LOC_Os04g55960, LOC_Os04g56370,
LOC_Os04g56540, LOC_Os04g56580, LOC_Os04g56640, LOC_Os04g56654, LOC_Os04g56939, LOC_Os04g57140, LOC_Os04g57510, LOC_Os04g57760, LOC_Os04g57800, LOC_Os04g57890, LOC_Os04g58130, LOC_Os04g58320, LOC_Os04g58560, LOC_Os04g58620, LOC_Os04g58734, LOC_Os04g58780, LOC_Os05g01110, LOC_Os05g01520, LOC_Os05g02230, LOC_Os05g02310, LOC_Os05g02410, LOC_Os05g02820, LOC_Os05g03200, LOC_Os05g03820, LOC_Os05g03840,
LOC_Os05g04120, LOC_Os05g04130, LOC_Os05g04160, LOC_Os05g04210, LOC_Os05g04360, LOC_Os05g05580, LOC_Os05g06440, LOC_Os05g06460, LOC_Os05g06470, LOC_Os05g07000, LOC_Os05g07040, LOC_Os05g07050, LOC_Os05g07620, LOC_Os05g07632, LOC_Os05g07670, LOC_Os05g07764, LOC_Os05g07870, LOC_Os05g07920, LOC_Os05g08410, LOC_Os05g08440, LOC_Os05g09380, LOC_Os05g11700, LOC_Os05g11720, LOC_Os05g11810, LOC_Os05g14010,
LOC_Os05g15160, LOC_Os05g15680, LOC_Os05g15790, LOC_Os05g19390, LOC_Os05g22870, LOC_Os05g22960, LOC_Os05g23270, LOC_Os05g23620, LOC_Os05g24210, LOC_Os05g25040, LOC_Os05g25060, LOC_Os05g25784, LOC_Os05g26660, LOC_Os05g27090, LOC_Os05g28040, LOC_Os05g28300, LOC_Os05g28360, LOC_Os05g28720, LOC_Os05g28830, LOC_Os05g28880, LOC_Os05g29000, LOC_Os05g29030, LOC_Os05g31040, LOC_Os05g31050, LOC_Os05g31080,
LOC_Os05g31140, LOC_Os05g31480, LOC_Os05g31690, LOC_Os05g31970, LOC_Os05g32110, LOC_Os05g32350, LOC_Os05g32390, LOC_Os05g32500, LOC_Os05g32730, LOC_Os05g32850, LOC_Os05g33020, LOC_Os05g33030, LOC_Os05g33050, LOC_Os05g33240, LOC_Os05g33260, LOC_Os05g33690, LOC_Os05g33810, LOC_Os05g33830, LOC_Os05g33910, LOC_Os05g34070, LOC_Os05g34610, LOC_Os05g34650, LOC_Os05g34940, LOC_Os05g35220, LOC_Os05g35230,
LOC_Os05g35540, LOC_Os05g35550, LOC_Os05g35580, LOC_Os05g36910, LOC_Os05g37030, LOC_Os05g37500, LOC_Os05g38120, LOC_Os05g38219, LOC_Os05g38270, LOC_Os05g38370, LOC_Os05g38490, LOC_Os05g38580, LOC_Os05g38670, LOC_Os05g38770, LOC_Os05g38820, LOC_Os05g38950, LOC_Os05g39200, LOC_Os05g39500, LOC_Os05g39600, LOC_Os05g40180, LOC_Os05g40230, LOC_Os05g40410, LOC_Os05g40720, LOC_Os05g40820, LOC_Os05g41100,
LOC_Os05g41110, LOC_Os05g41240, LOC_Os05g41380, LOC_Os05g41580, LOC_Os05g41795, LOC_Os05g41900, LOC_Os05g42180, LOC_Os05g42220, LOC_Os05g43030, LOC_Os05g43374, LOC_Os05g43380, LOC_Os05g43490, LOC_Os05g43570, LOC_Os05g43610, LOC_Os05g43670, LOC_Os05g43780, LOC_Os05g44100, LOC_Os05g44380, LOC_Os05g44760, LOC_Os05g44900, LOC_Os05g45060, LOC_Os05g45270, LOC_Os05g45540, LOC_Os05g45830, LOC_Os05g45900,
LOC_Os05g45920, LOC_Os05g46040, LOC_Os05g46220, LOC_Os05g46270, LOC_Os05g46280, LOC_Os05g46390, LOC_Os05g46740, LOC_Os05g47470, LOC_Os05g47490, LOC_Os05g47970, LOC_Os05g48410, LOC_Os05g48810, LOC_Os05g48830, LOC_Os05g49030, LOC_Os05g49130, LOC_Os05g49180, LOC_Os05g49220, LOC_Os05g49230, LOC_Os05g50070, LOC_Os05g50110, LOC_Os05g50170, LOC_Os05g50460, LOC_Os05g50500, LOC_Os05g50740, LOC_Os06g01810,
LOC_Os06g01960, LOC_Os06g02430, LOC_Os06g02480, LOC_Os06g02580, LOC_Os06g02590, LOC_Os06g02620, LOC_Os06g03580, LOC_Os06g03610, LOC_Os06g03810, LOC_Os06g03960, LOC_Os06g03980, LOC_Os06g04140, LOC_Os06g04169, LOC_Os06g04190, LOC_Os06g04230, LOC_Os06g04300, LOC_Os06g04450, LOC_Os06g05240, LOC_Os06g05350, LOC_Os06g05400, LOC_Os06g05690, LOC_Os06g06160, LOC_Os06g06770, LOC_Os06g06802, LOC_Os06g06900,
LOC_Os06g07090, LOC_Os06g07474, LOC_Os06g07560, LOC_Os06g07580, LOC_Os06g08005, LOC_Os06g08380, LOC_Os06g08400, LOC_Os06g08480, LOC_Os06g08690, LOC_Os06g08770, LOC_Os06g09130, LOC_Os06g09420, LOC_Os06g09450, LOC_Os06g09540, LOC_Os06g09860, LOC_Os06g10210, LOC_Os06g10320, LOC_Os06g10570, LOC_Os06g10760, LOC_Os06g10940, LOC_Os06g11060, LOC_Os06g11330, LOC_Os06g11520, LOC_Os06g11600, LOC_Os06g11860,
LOC_Os06g12260, LOC_Os06g12320, LOC_Os06g12360, LOC_Os06g12610, LOC_Os06g12660, LOC_Os06g12940, LOC_Os06g13010, LOC_Os06g13580, LOC_Os06g13680, LOC_Os06g13830, LOC_Os06g13860, LOC_Os06g14170, LOC_Os06g14470, LOC_Os06g14530, LOC_Os06g14750, LOC_Os06g15620, LOC_Os06g15820, LOC_Os06g16350, LOC_Os06g17280, LOC_Os06g18160, LOC_Os06g18980, LOC_Os06g19980, LOC_Os06g20030, LOC_Os06g20210, LOC_Os06g20370,
LOC_Os06g20390, LOC_Os06g21390, LOC_Os06g21410, LOC_Os06g21590, LOC_Os06g22120, LOC_Os06g22360, LOC_Os06g22654, LOC_Os06g23310, LOC_Os06g24370, LOC_Os06g24390, LOC_Os06g25950, LOC_Os06g26320, LOC_Os06g28960, LOC_Os06g29120, LOC_Os06g29310, LOC_Os06g29350, LOC_Os06g29800, LOC_Os06g30020, LOC_Os06g30390, LOC_Os06g30820, LOC_Os06g30950, LOC_Os06g33250, LOC_Os06g33380, LOC_Os06g33510, LOC_Os06g34020,
LOC_Os06g34350, LOC_Os06g34690, LOC_Os06g35020, LOC_Os06g36070, LOC_Os06g36160, LOC_Os06g36250, LOC_Os06g36940, LOC_Os06g36990, LOC_Os06g37070, LOC_Os06g37560, LOC_Os06g37570, LOC_Os06g37670, LOC_Os06g38940, LOC_Os06g38960, LOC_Os06g39260, LOC_Os06g39344, LOC_Os06g39510, LOC_Os06g39650, LOC_Os06g40120, LOC_Os06g40360, LOC_Os06g40790, LOC_Os06g40960, LOC_Os06g41600, LOC_Os06g41900, LOC_Os06g41990,
LOC_Os06g42030, LOC_Os06g42150, LOC_Os06g42730, LOC_Os06g42754, LOC_Os06g42810, LOC_Os06g42824, LOC_Os06g43250, LOC_Os06g43640, LOC_Os06g43650, LOC_Os06g43790, LOC_Os06g43850, LOC_Os06g43860, LOC_Os06g44034, LOC_Os06g44380, LOC_Os06g44480, LOC_Os06g44660, LOC_Os06g44750, LOC_Os06g44770, LOC_Os06g45100, LOC_Os06g45220, LOC_Os06g45370, LOC_Os06g45510, LOC_Os06g45770, LOC_Os06g45800, LOC_Os06g46240,
LOC_Os06g46670, LOC_Os06g46700, LOC_Os06g47120, LOC_Os06g47130, LOC_Os06g47140, LOC_Os06g47290, LOC_Os06g47340, LOC_Os06g47950, LOC_Os06g48030, LOC_Os06g48780, LOC_Os06g48980, LOC_Os06g49290, LOC_Os06g49460, LOC_Os06g49490, LOC_Os06g49810, LOC_Os06g49890, LOC_Os06g49990, LOC_Os06g50130, LOC_Os06g50154, LOC_Os06g50715, LOC_Os06g50890, LOC_Os06g51290, LOC_Os06g51500, LOC_Os07g01200, LOC_Os07g01920,
LOC_Os07g01930, LOC_Os07g02140, LOC_Os07g02280, LOC_Os07g02460, LOC_Os07g03025, LOC_Os07g03160, LOC_Os07g03190, LOC_Os07g04180, LOC_Os07g04220, LOC_Os07g04440, LOC_Os07g04660, LOC_Os07g05380, LOC_Os07g05550, LOC_Os07g05770, LOC_Os07g06070, LOC_Os07g06130, LOC_Os07g06166, LOC_Os07g06250, LOC_Os07g06345, LOC_Os07g06610, LOC_Os07g06890, LOC_Os07g07080, LOC_Os07g07530, LOC_Os07g07540, LOC_Os07g07646,
LOC_Os07g07870, LOC_Os07g08000, LOC_Os07g08210, LOC_Os07g08790, LOC_Os07g08970, LOC_Os07g09040, LOC_Os07g09200, LOC_Os07g09680, LOC_Os07g09710, LOC_Os07g10300, LOC_Os07g10410, LOC_Os07g10500, LOC_Os07g10590, LOC_Os07g10660, LOC_Os07g10840, LOC_Os07g10870, LOC_Os07g12110, LOC_Os07g12810, LOC_Os07g13590, LOC_Os07g13660, LOC_Os07g14610, LOC_Os07g16330, LOC_Os07g17300, LOC_Os07g18050, LOC_Os07g20260,
LOC_Os07g20670, LOC_Os07g22024, LOC_Os07g22700, LOC_Os07g23450, LOC_Os07g23690, LOC_Os07g23720, LOC_Os07g25540, LOC_Os07g25710, LOC_Os07g26440, LOC_Os07g26650, LOC_Os07g27110, LOC_Os07g27250, LOC_Os07g28800, LOC_Os07g28880, LOC_Os07g30010, LOC_Os07g30230, LOC_Os07g31340, LOC_Os07g31500, LOC_Os07g32400, LOC_Os07g32580, LOC_Os07g32590, LOC_Os07g32790, LOC_Os07g33370, LOC_Os07g33670, LOC_Os07g33898,
LOC_Os07g33997, LOC_Os07g34020, LOC_Os07g34310, LOC_Os07g34360, LOC_Os07g34580, LOC_Os07g34589, LOC_Os07g34730, LOC_Os07g34740, LOC_Os07g35570, LOC_Os07g35720, LOC_Os07g36170, LOC_Os07g36465, LOC_Os07g36940, LOC_Os07g37060, LOC_Os07g37454, LOC_Os07g37610, LOC_Os07g37750, LOC_Os07g37820, LOC_Os07g37920, LOC_Os07g37960, LOC_Os07g38090, LOC_Os07g38130, LOC_Os07g38530, LOC_Os07g38730, LOC_Os07g38830,
LOC_Os07g38850, LOC_Os07g38930, LOC_Os07g39400, LOC_Os07g39470, LOC_Os07g39560, LOC_Os07g39620, LOC_Os07g39810, LOC_Os07g39820, LOC_Os07g39850, LOC_Os07g39930, LOC_Os07g40000, LOC_Os07g40290, LOC_Os07g40300, LOC_Os07g40320, LOC_Os07g40510, LOC_Os07g40520, LOC_Os07g40930, LOC_Os07g41080, LOC_Os07g41720, LOC_Os07g41990, LOC_Os07g42420, LOC_Os07g42610, LOC_Os07g43330, LOC_Os07g43350, LOC_Os07g43420,
LOC_Os07g43510, LOC_Os07g43740, LOC_Os07g43900, LOC_Os07g44190, LOC_Os07g44580, LOC_Os07g44630, LOC_Os07g44640, LOC_Os07g44710, LOC_Os07g45300, LOC_Os07g45350, LOC_Os07g46300, LOC_Os07g46450, LOC_Os07g46570, LOC_Os07g47090, LOC_Os07g47300, LOC_Os07g47380, LOC_Os07g47550, LOC_Os07g47580, LOC_Os07g48140, LOC_Os07g48570, LOC_Os07g48630, LOC_Os07g48700, LOC_Os08g01650, LOC_Os08g01700, LOC_Os08g02050,
LOC_Os08g02130, LOC_Os08g02354, LOC_Os08g02370, LOC_Os08g02400, LOC_Os08g02410, LOC_Os08g02920, LOC_Os08g03440, LOC_Os08g04140, LOC_Os08g04230, LOC_Os08g05450, LOC_Os08g05950, LOC_Os08g06070, LOC_Os08g06410, LOC_Os08g06480, LOC_Os08g06530, LOC_Os08g07010, LOC_Os08g07240, LOC_Os08g07300, LOC_Os08g08120, LOC_Os08g08810, LOC_Os08g12800, LOC_Os08g12850, LOC_Os08g12890, LOC_Os08g14220, LOC_Os08g14230,
LOC_Os08g14650, LOC_Os08g14900, LOC_Os08g15080, LOC_Os08g15236, LOC_Os08g15420, LOC_Os08g16570, LOC_Os08g16810, LOC_Os08g16820, LOC_Os08g18060, LOC_Os08g19110, LOC_Os08g19114, LOC_Os08g19310, LOC_Os08g19374, LOC_Os08g19960, LOC_Os08g20610, LOC_Os08g21760, LOC_Os08g21790, LOC_Os08g21849, LOC_Os08g22330, LOC_Os08g23330, LOC_Os08g24946, LOC_Os08g25310, LOC_Os08g27100, LOC_Os08g27130, LOC_Os08g27160,
LOC_Os08g27630, LOC_Os08g28870, LOC_Os08g29150, LOC_Os08g29370, LOC_Os08g31110, LOC_Os08g31140, LOC_Os08g31460, LOC_Os08g33076, LOC_Os08g33390, LOC_Os08g33460, LOC_Os08g33590, LOC_Os08g33620, LOC_Os08g33630, LOC_Os08g33750, LOC_Os08g34470, LOC_Os08g34560, LOC_Os08g34910, LOC_Os08g35080, LOC_Os08g35180, LOC_Os08g35860, LOC_Os08g36390, LOC_Os08g36490, LOC_Os08g36700, LOC_Os08g36774, LOC_Os08g36790,
LOC_Os08g37310, LOC_Os08g37390, LOC_Os08g37490, LOC_Os08g37750, LOC_Os08g37940, LOC_Os08g37990, LOC_Os08g38060, LOC_Os08g38250, LOC_Os08g38730, LOC_Os08g39050, LOC_Os08g39300, LOC_Os08g39390, LOC_Os08g39400, LOC_Os08g39430, LOC_Os08g39500, LOC_Os08g39980, LOC_Os08g40830, LOC_Os08g40870, LOC_Os08g41040, LOC_Os08g41130, LOC_Os08g41370, LOC_Os08g41910, LOC_Os08g43150, LOC_Os08g43240, LOC_Os08g43300,
LOC_Os08g43960, LOC_Os08g44000, LOC_Os08g44360, LOC_Os08g44650, LOC_Os08g44660, LOC_Os09g02360, LOC_Os09g02530, LOC_Os09g02780, LOC_Os09g02790, LOC_Os09g04680, LOC_Os09g06740, LOC_Os09g07390, LOC_Os09g08130, LOC_Os09g08430, LOC_Os09g08670, LOC_Os09g09370, LOC_Os09g09600, LOC_Os09g10620, LOC_Os09g10980, LOC_Os09g13600, LOC_Os09g15389, LOC_Os09g16070, LOC_Os09g17630, LOC_Os09g17760, LOC_Os09g17850,
LOC_Os09g19700, LOC_Os09g19810, LOC_Os09g19830, LOC_Os09g20310, LOC_Os09g20830, LOC_Os09g20880, LOC_Os09g20900, LOC_Os09g20990, LOC_Os09g21230, LOC_Os09g21250, LOC_Os09g21450, LOC_Os09g21470, LOC_Os09g21770, LOC_Os09g21780, LOC_Os09g22000, LOC_Os09g23140, LOC_Os09g23570, LOC_Os09g23590, LOC_Os09g24220, LOC_Os09g24440, LOC_Os09g24860, LOC_Os09g24980, LOC_Os09g25050, LOC_Os09g25314, LOC_Os09g25625,
LOC_Os09g25860, LOC_Os09g26890, LOC_Os09g26900, LOC_Os09g27150, LOC_Os09g27650, LOC_Os09g28050, LOC_Os09g28160, LOC_Os09g28200, LOC_Os09g28390, LOC_Os09g28560, LOC_Os09g28610, LOC_Os09g28730, LOC_Os09g29100, LOC_Os09g29460, LOC_Os09g29750, LOC_Os09g29760, LOC_Os09g29820, LOC_Os09g29870, LOC_Os09g29940, LOC_Os09g30230, LOC_Os09g30410, LOC_Os09g30466, LOC_Os09g31458, LOC_Os09g32240, LOC_Os09g32250,
LOC_Os09g32440, LOC_Os09g33500, LOC_Os09g34070, LOC_Os09g34100, LOC_Os09g35960, LOC_Os09g36120, LOC_Os09g36320, LOC_Os09g36550, LOC_Os09g36800, LOC_Os09g36820, LOC_Os09g36890, LOC_Os09g36920, LOC_Os09g38130, LOC_Os09g38310, LOC_Os09g38500, LOC_Os09g39640, LOC_Os10g01164, LOC_Os10g01480, LOC_Os10g01500, LOC_Os10g02630, LOC_Os10g02690, LOC_Os10g02770, LOC_Os10g02900, LOC_Os10g03430, LOC_Os10g04770,
LOC_Os10g05000, LOC_Os10g08230, LOC_Os10g08590, LOC_Os10g14170, LOC_Os10g19180, LOC_Os10g19330, LOC_Os10g21244, LOC_Os10g21254, LOC_Os10g23100, LOC_Os10g23260, LOC_Os10g25210, LOC_Os10g25260, LOC_Os10g25544, LOC_Os10g25674, LOC_Os10g25680, LOC_Os10g26070, LOC_Os10g26440, LOC_Os10g26450, LOC_Os10g26650, LOC_Os10g26660, LOC_Os10g26730, LOC_Os10g27120, LOC_Os10g27480, LOC_Os10g28665, LOC_Os10g29560,
LOC_Os10g31000, LOC_Os10g31070, LOC_Os10g31840, LOC_Os10g31864, LOC_Os10g31930, LOC_Os10g32190, LOC_Os10g32300, LOC_Os10g32540, LOC_Os10g32820, LOC_Os10g32880, LOC_Os10g32960, LOC_Os10g33030, LOC_Os10g33874, LOC_Os10g33960, LOC_Os10g33970, LOC_Os10g33980, LOC_Os10g34030, LOC_Os10g34490, LOC_Os10g34570, LOC_Os10g34730, LOC_Os10g35140, LOC_Os10g35150, LOC_Os10g35444, LOC_Os10g36020, LOC_Os10g37034,
LOC_Os10g37690, LOC_Os10g37730, LOC_Os10g37880, LOC_Os10g38216, LOC_Os10g38238, LOC_Os10g38870, LOC_Os10g38980, LOC_Os10g39060, LOC_Os10g39220, LOC_Os10g39520, LOC_Os10g39550, LOC_Os10g39620, LOC_Os10g39890, LOC_Os10g39930, LOC_Os10g40060, LOC_Os10g40130, LOC_Os10g40170, LOC_Os10g40410, LOC_Os10g40540, LOC_Os10g41240, LOC_Os10g41790, LOC_Os10g42110, LOC_Os10g42439, LOC_Os10g42500, LOC_Os11g01180,
LOC_Os11g01210, LOC_Os11g01270, LOC_Os11g01290, LOC_Os11g01300, LOC_Os11g01540, LOC_Os11g02305, LOC_Os11g02450, LOC_Os11g02640, LOC_Os11g03110, LOC_Os11g03530, LOC_Os11g04010, LOC_Os11g04060, LOC_Os11g04710, LOC_Os11g04894, LOC_Os11g05320, LOC_Os11g06280, LOC_Os11g06530, LOC_Os11g06680, LOC_Os11g06780, LOC_Os11g07040, LOC_Os11g08970, LOC_Os11g10420, LOC_Os11g11600, LOC_Os11g12620, LOC_Os11g13850,
LOC_Os11g13930, LOC_Os11g14220, LOC_Os11g14300, LOC_Os11g15570, LOC_Os11g16560, LOC_Os11g18880, LOC_Os11g18890, LOC_Os11g18970, LOC_Os11g19060, LOC_Os11g22360, LOC_Os11g24500, LOC_Os11g24560, LOC_Os11g24740, LOC_Os11g25454, LOC_Os11g26150, LOC_Os11g26160, LOC_Os11g26190, LOC_Os11g26850, LOC_Os11g30590, LOC_Os11g31110, LOC_Os11g31570, LOC_Os11g31630, LOC_Os11g31705, LOC_Os11g31890, LOC_Os11g31930,
LOC_Os11g34130, LOC_Os11g34200, LOC_Os11g34220, LOC_Os11g34750, LOC_Os11g35030, LOC_Os11g35610, LOC_Os11g35810, LOC_Os11g36430, LOC_Os11g36490, LOC_Os11g36700, LOC_Os11g36770, LOC_Os11g37080, LOC_Os11g37100, LOC_Os11g37190, LOC_Os11g37270, LOC_Os11g37980, LOC_Os11g38010, LOC_Os11g38400, LOC_Os11g38480, LOC_Os11g38920, LOC_Os11g39670, LOC_Os11g40140, LOC_Os11g40230, LOC_Os11g40510, LOC_Os11g40550,
LOC_Os11g43620, LOC_Os11g43900, LOC_Os11g45410, LOC_Os12g01180, LOC_Os12g01260, LOC_Os12g01540, LOC_Os12g01750, LOC_Os12g01922, LOC_Os12g02120, LOC_Os12g02450, LOC_Os12g02830, LOC_Os12g03270, LOC_Os12g03880, LOC_Os12g04424, LOC_Os12g05370, LOC_Os12g05640, LOC_Os12g06050, LOC_Os12g06080, LOC_Os12g06120, LOC_Os12g06570, LOC_Os12g06780, LOC_Os12g07030, LOC_Os12g07350, LOC_Os12g07950, LOC_Os12g08170,
LOC_Os12g08820, LOC_Os12g09080, LOC_Os12g09250, LOC_Os12g09610, LOC_Os12g10200, LOC_Os12g10240, LOC_Os12g12170, LOC_Os12g12860, LOC_Os12g13150, LOC_Os12g13460, LOC_Os12g13680, LOC_Os12g16310, LOC_Os12g16320, LOC_Os12g17070, LOC_Os12g17080, LOC_Os12g18160, LOC_Os12g18770, LOC_Os12g21700, LOC_Os12g24170, LOC_Os12g25160, LOC_Os12g25200, LOC_Os12g25440, LOC_Os12g27060, LOC_Os12g27640, LOC_Os12g28300,
LOC_Os12g28750, LOC_Os12g30520, LOC_Os12g30555, LOC_Os12g30620, LOC_Os12g31370, LOC_Os12g32250, LOC_Os12g32620, LOC_Os12g33020, LOC_Os12g33070, LOC_Os12g34330, LOC_Os12g34360, LOC_Os12g34419, LOC_Os12g34840, LOC_Os12g35030, LOC_Os12g35640, LOC_Os12g35740, LOC_Os12g36170, LOC_Os12g36180, LOC_Os12g36800, LOC_Os12g36820, LOC_Os12g36920, LOC_Os12g37415, LOC_Os12g37519, LOC_Os12g37570, LOC_Os12g37690,
LOC_Os12g37720, LOC_Os12g37730, LOC_Os12g37780, LOC_Os12g38200, LOC_Os12g38260, LOC_Os12g38310, LOC_Os12g38400, LOC_Os12g38540, LOC_Os12g38610, LOC_Os12g38660, LOC_Os12g38670, LOC_Os12g38720, LOC_Os12g38870, LOC_Os12g39070, LOC_Os12g39200, LOC_Os12g39340, LOC_Os12g39350, LOC_Os12g39930, LOC_Os12g40290, LOC_Os12g40550, LOC_Os12g40560, LOC_Os12g40840, LOC_Os12g41180, LOC_Os12g41610, LOC_Os12g41650,
LOC_Os12g41850, LOC_Os12g41930, LOC_Os12g41950, LOC_Os12g42090, LOC_Os12g42140, LOC_Os12g42250, LOC_Os12g42400, LOC_Os12g43520, LOC_Os12g43600, LOC_Os12g43950, LOC_Os12g44160
